Organism: Marinifilum flexuosum. Proteins placed by automatic annotation (unreviewed entries).

Other members. Genes: BXY64_2613 (A0A419X489)

Pathway: UDP-alpha-D-xylose biosynthesis (nucleotide-sugar biosynthesis) in Marinifilum flexuosum.
